# Protein homeostasis > ubiquitin-proteasome system > N-degron pathways > Ac/N-degron pathway > Doa10 E3 ubiquitin ligase complex > E2 ubiquitin-conjugating component Ubc33/34

Organism: Hordeum vulgare
Source: MapMan bin assignment (PLAZA 5.0)

Genes assigned to this bin (1):
- Horvu_MOREX_7H01G177800

Identifier: 19.2.1.1.1.3
Parent bin: Protein homeostasis > ubiquitin-proteasome system > N-degron pathways > Ac/N-degron pathway > Doa10 E3 ubiquitin ligase complex
